Organism: Aegilops tauschii
Source: MapMan bin assignment (PLAZA 5.0)

Core components (6):
AET4Gv20799000, AET3Gv20412500, AET1Gv20377400, AET5Gv21045000, AET3Gv20399800, AET5Gv20712800

Components (13):
AET6Gv20776900, AET7Gv20989100, AET7Gv20491900, AET5Gv20647900, AET2Gv20290000, AET7Gv20332900, AET6Gv20566300, AET7Gv20198900, AET4Gv20389400, AET7Gv20918700, AET4Gv20561600, AET1Gv20666800, AET4Gv20387100

Recruitment to (1):
AET6Gv20283300

MapMan bin: RNA processing > pre-mRNA splicing > spliceosome-associated non-snRNP MOS4-associated complex (MAC)
Identifier: 16.2.5
Parent bin: RNA processing > pre-mRNA splicing
Child terms with annotated genes: RNA processing > pre-mRNA splicing > spliceosome-associated non-snRNP MOS4-associated complex (MAC) > core components (6); RNA processing > pre-mRNA splicing > spliceosome-associated non-snRNP MOS4-associated complex (MAC) > associated components (13); RNA processing > pre-mRNA splicing > spliceosome-associated non-snRNP MOS4-associated complex (MAC) > recruitment to spliceosome (1)
